L-valine biosynthesis in Chryseobacterium artocarpi

Class: Amino-acid biosynthesis. Proteins placed by automatic annotation (unreviewed entries).

Sub-pathway: L-valine from pyruvate
Step 1 of 4: acetolactate synthase (EC 2.2.1.6). Genes: BBI01_04850 (A0A1B8ZWQ1)
  2 pyruvate + H(+) = (2S)-2-acetolactate + CO2 [RHEA:25249]
Step 3 of 4: dihydroxy-acid dehydratase (EC 4.2.1.9). Genes: ilvD (BBI01_04845, A0A1B8ZWR8)
  (2R,3R)-2,3-dihydroxy-3-methylpentanoate = (S)-3-methyl-2-oxopentanoate + H2O [RHEA:27694]
  (2R)-2,3-dihydroxy-3-methylbutanoate = 3-methyl-2-oxobutanoate + H2O [RHEA:24809]
Step 4 of 4: branched-chain-amino-acid transaminase (EC 2.6.1.42). Genes: BBI01_10255 (A0A1B8ZLS6), ilvE (BBI01_04835, A0A1B8ZWU4)
  L-isoleucine + 2-oxoglutarate = (S)-3-methyl-2-oxopentanoate + L-glutamate [RHEA:24801]
  L-leucine + 2-oxoglutarate = 4-methyl-2-oxopentanoate + L-glutamate [RHEA:18321]
  L-valine + 2-oxoglutarate = 3-methyl-2-oxobutanoate + L-glutamate [RHEA:24813]

Not placed at a step:
Other members. Genes: BBI01_04860 (A0A1B8ZWS2)
